Organism: Zea mays Il14H
Source: MaizeGDB_E2P2_Il14H E2P2 pathway table (computationally predicted pathway/genome database)

Reactions in order:
1. 4-aminobutanoate + pyruvate => succinate semialdehyde + L-alanine (EC 2.6.1.96)
   enzyme: 4-aminobutyrate--pyruvate transaminase, encoded by Zm00028ab014330, Zm00028ab071660, Zm00028ab176370, Zm00028ab198640, Zm00028ab442940
2. succinate semialdehyde + H2O + NAD+ => succinate + NADH + 2 H+ (EC 1.2.1.24)
   enzyme: succinate-semialdehyde dehydrogenase (NAD(+)), encoded by Zm00028ab187840, Zm00028ab212980, Zm00028ab239700

Genes (8): Zm00028ab014330, Zm00028ab071660, Zm00028ab176370, Zm00028ab198640, Zm00028ab442940, Zm00028ab187840, Zm00028ab212980, Zm00028ab239700

The pathway described above is: 4-aminobutanoate degradation IV

Identifier: PWY-6473
Synonyms: GABA metabolism during fruit ripening; 4-aminobutyrate degradation IV; 4-aminobutanoic acid degradation IV
Pathway class: 4-Aminobutanoate Degradation
Evidence in the reference record: computational

Summary (from the reference record of this pathway):
General background: 4-aminobutyrate (syn. γ-aminobutyrate - GABA), a non-protein amino acid represents an important component of the free amino acid pool in plants [PMID 10529826]. It has been demonstrated that GABA is involved in many physiological incidents in plants such as stress protection, contribution to C:N balance, regulation of cytosolic pH, defense against pathogens, and a role of osmoregulation in the cell (for comprehensive review see [PMID 15003233]. In addition a new role has been attributed to GABA, the role of a signaling compound involved in plant glutamate regulation [PMID 14624837] [PMID 15003233]. About the pathway: The degradation of γ:-aminobutyrate (also referred to as GABA shunt) comprises basically three enzymatic steps, a decarboyxlation step from glutamate (compare L-glutamate degradation IV), a transamination step that converts GABA into succinic semialdehyde followed by a dehydrogenase that forms succinate. Succinate than may enter the TCA cycle II (plants and fungi) which is a central component of carbohydrate metabolism. The following enzyme, succinic semialdehyde dehydrogenase (SSADH) can catalyze the turnover of the semialdehyde to succinate either using NAD or NADP as cofactors. So far only the NAD-dependent succinic semialdehyde dehydrogenase has been identified and characterized in <Arabidopsis thaliana [PMID 12740438] [PMID 10517851]. Arabiodpsis mutants deficient in SSADH are characterized by the accumulation of reactive oxygen intermediates (ROI) that causes necrotic lesions and dwarfism. Moreover these plants accumulate γ-hydroxybutyrate a side product which may be the reason for observed aberrant phenotypes indicating a possible relationship between GABA shunt and the occurrence of ROI [PMID 15642352]. About This Pathway 4-aminobutanoate is a neurotransmitter inhibitor and is known to lower the blood pressure in humans [PMID 12627188]. The foods containing 4-aminobutanoate or GABA receives a lot of attention due to their known human health benefits. Wheat germ, wine and chocolate are some of the food products containing 4-aminobutanoate. Several plants synthesize GABA under stress conditions such as anaerobic conditions, low pH, low or high temperatures, darkness, and mechanical manipulation. GABA in plants provides protection against oxidative stress, and is also involved in pollen growth and development. Solanum lycopersicum plants have relatively higher levels of GABA [PMID 17955994], the molecular mechanism underlying GABA accumulation and catabolism is only now being revealed with several enzymes in this pathways being cloned and characterized [PMID 18713763]. It is currently assumed that the main GABA transaminase in plants utilizes pyruvate rather than 2-ketoglutarate. In Arabidopsis thaliana, only the AT3G22200-LER gene, which encodes a pyruvate-dependent transminase (GABA-TP), have been isolated. In an in vitro study, recombinant Arabidopsis GABA-TP used pyruvate and glyoxylate but not 2;-ketoglutarate as an amine acceptor. The GABA contents in flowers of an Arabidopsis GABA-TP-disrupted mutant were 100-fold higher than those measured in wild-type plants [PMID 12859897]. Transaminase activity has also been studied in soybean seeds, rice roots, tobacco leaves, radish mature leaves, tomato leaves and potato tubers, and in all of these cases, pyruvate-dependent activities were 1.2-19 times higher than 2-ketoglutarate-dependent activities [PMID 16658005, 16663565]. The dehydrogenases studied from plants so far appear to prefer NAD [PMID 18713763].
